S-adenosylmethioninamine biosynthesis in Eikenella longinqua

Class: Amine and polyamine biosynthesis. Proteins placed by automatic annotation (unreviewed entries).

Sub-pathway: S-adenosylmethioninamine from S-adenosyl-L-methionine
Step 1 of 1: adenosylmethionine decarboxylase (EC 4.1.1.50). Genes: speH (A7P95_00295, A0A1A9S381)
  S-adenosyl-L-methionine + H(+) = S-adenosyl 3-(methylsulfanyl)propylamine + CO2 [RHEA:15981]
